Sucrose metabolism in Pantoea cypripedii

Class: Glycan biosynthesis. Proteins placed by automatic annotation (unreviewed entries).

Other members. Genes: HA50_24285 (A0A1X1ELQ8)
